# Chlorocyclohexane and chlorobenzene degradation - Oceanicaulis alexandrii
KEGG pathway oax00361
Organism: Oceanicaulis alexandrii (Prokaryotes > Bacteria > Alphaproteobacteria > Oceanicaulis)
Genes are placed on KEGG's reference pathway by orthology. The organism may not use every step.
Only part of this genome's gene assignments is listed here.
Class: Metabolism > Xenobiotics biodegradation and metabolism

Reactions
- 2,5-Dichloro-carboxymethylenebut-2-en-4-olide => 2,5-Dichloro-4-oxohex-2-enedioate. 2,5-Dichloro-carboxymethylenebut-2-en-4-olide + H2O <=> 2,5-Dichloro-4-oxohex-2-enedioate (R06835, EC 3.1.1.45). Catalysed by carboxymethylenebutenolidase: ABWI01_08915.
- cis-2-Chloro-4-carboxymethylenebut-2-en-1,4-olide => 2-Chloromaleylacetate. cis-2-Chloro-4-carboxymethylenebut-2-en-1,4-olide + H2O <=> 2-Chloromaleylacetate (R05511, EC 3.1.1.45). Catalysed by carboxymethylenebutenolidase: ABWI01_08915.
- trans-4-Carboxymethylenebut-2-en-4-olide => 2-Maleylacetate. trans-4-Carboxymethylenebut-2-en-4-olide + H2O <=> 2-Maleylacetate (R06838, EC 3.1.1.45). Catalysed by carboxymethylenebutenolidase: ABWI01_08915.
- cis-4-Carboxymethylenebut-2-en-4-olide => 2-Maleylacetate. cis-4-Carboxymethylenebut-2-en-4-olide + H2O <=> 2-Maleylacetate (R03893, EC 3.1.1.45). Catalysed by carboxymethylenebutenolidase: ABWI01_08915.
- Protoanemonin => cis-Acetylacrylate. Protoanemonin + H2O <=> cis-Acetylacrylate (R05510, EC 3.1.1.45). Catalysed by carboxymethylenebutenolidase: ABWI01_08915.
- 2,3,5-Trichlorodienelactone => 2,3,5-Trichloromaleylacetate. 2,3,5-Trichlorodienelactone + H2O <=> 2,3,5-Trichloromaleylacetate (R09136, EC 3.1.1.45). Catalysed by carboxymethylenebutenolidase: ABWI01_08915.
